# Sulfur relay system - Lacrimispora sinapis
KEGG pathway lsia04122
Organism: Lacrimispora sinapis (Prokaryotes > Bacteria > Clostridia > Lacrimispora)
Derived from the reference map by orthology, which does not show that the pathway is active here.
Only part of this genome's gene assignments is listed here.
Class: Genetic Information Processing > Folding, sorting and degradation

Genes
  mnmA (VIG27_03715): tRNA-uridine 2-sulfurtransferase [K00566; EC 2.8.1.13]
  thiI (VIG27_13135): tRNA uracil 4-sulfurtransferase [K03151; EC 2.8.1.4]
  moaC (VIG27_10970): cyclic pyranopterin monophosphate synthase [K03637; EC 4.6.1.17]
  moaA (VIG27_11000): GTP 3',8-cyclase [K03639; EC 4.1.99.22]
